A KEGG organism pathway
Organism: Microbacterium plantarum (Prokaryotes > Bacteria > Actinomycetota > Microbacterium)
Projected from a reference pathway through KEGG orthologs, so not all of it need apply to this organism.
Only part of this genome's gene assignments is listed here.

Interactions and regulation (reference wiring, genes placed by orthology):
  Orthophosphate is linked to the complex of pstB + pstA + pstC + pstS (relation type not given).
  Orthophosphoric monoester is linked to the complex of phnC + phnE + phnD (relation type not given).
  Lipopolysaccharide is linked to the complex of VC184_12145 [wzt] + VC184_12150 [wzm] (relation type not given).
  Lipo-oligosaccharide is linked to the complex of VC184_12470 [nodI] + VC184_12460 [nodJ]/VC184_12465 [nodJ] (relation type not given).
  Molybdate is linked to the complex of VC184_04140 [modC] + VC184_04135 [modB] + modA (relation type not given).
  L-Glutamate is linked to the complex of VC184_04925 [gluA] + VC184_04940 [gluD] + VC184_04935 [gluC] + VC184_04930 [gluB] (relation type not given).
  Maltose/Maltodextrin is linked to the complex of ugpC + VC184_08975 [malF] (relation type not given).
  Betaine/Choline/L-Proline is linked to the complex of VC184_00650 [proV] + VC184_00655 [proW] + VC184_00660 [proX] (relation type not given).
  Betaine/Choline/L-Proline is linked to the complex of VC184_08860 [opuA] + VC184_08850 [opuBD]/VC184_08855 [opuBD] + VC184_08845 [opuC] (relation type not given).
  Galactose oligosaccharide/Cyclomaltodextrin/Maltodextrin is linked to the complex of ugpC + VC184_05165 [ganQ]/VC184_08980 [ganQ]/VC184_09820 [ganQ] + VC184_05160 [ganP]/VC184_09825 [ganP] + VC184_05155 [cycB]/VC184_08970 [cycB]/VC184_09830 [cycB] (relation type not given).
  L-Valine/L-Leucine/L-Isoleucine is linked to the complex of VC184_13170 [livF] + VC184_13165 [livG] + VC184_13160 [livM] + VC184_13155 [livH] + VC184_13180 [livK] (relation type not given).
  Melibiose/Raffinose/Isomaltotriose is linked to the complex of ugpC + VC184_01205 [msmG] group (VC184_01205 [msmG], VC184_01715 [msmG], VC184_14610 [msmG], VC184_15990 [msmG]) + VC184_01210 [msmF] group (VC184_01210 [msmF], VC184_01720 [msmF], VC184_14615 [msmF], VC184_15995 [msmF]) + VC184_01215 [msmE]/VC184_01725 [msmE]/VC184_16000 [msmE] (relation type not given).
  Mannitol/D-Sorbitol is linked to ugpC (relation type not given).
  D-Methionine is linked to the complex of VC184_00485 [metN]/VC184_07525 [metN]/VC184_10645 [metN] + VC184_00480 [metI]/VC184_07520 [metI]/VC184_10650 [metI] + VC184_00475 [metQ]/VC184_07515 [metQ]/VC184_10640 [metQ] (relation type not given).
  Sucrose/Maltose/alpha,alpha-Trehalose is linked to the complex of VC184_04045 [aglE] + ugpC + VC184_04055 [aglG] + VC184_04050 [aglF] (relation type not given).
  Aldotetraouronic acid is linked to the complex of VC184_07315 [lplC] + VC184_07310 [lplB] + VC184_07320 [lplA] (relation type not given).
  Oligopeptide is linked to the complex of VC184_08370 [oppF] + VC184_08375 [oppC] + VC184_08380 [oppB] + VC184_08385 [oppA] (relation type not given).
  alpha,alpha-Trehalose/Maltose is linked to the complex of VC184_03640 [thuG] + VC184_03635 [thuF] + VC184_03630 [thuE] (relation type not given).
  Glutathione is linked to the complex of VC184_08350 [gsiD] + VC184_08355 [gsiC] + VC184_08360 [gsiB] (relation type not given).
  Cellobiose is linked to the complex of ugpC + VC184_00860 [cebG]/VC184_10905 [cebG] + VC184_00855 [cebF]/VC184_10910 [cebF] + VC184_00850 [cebE]/VC184_10915 [cebE] (relation type not given).
  alpha-1,5-L-Arabinobiose/alpha-1,5-L-Arabinotriose/alpha-1,5-L-Arabinotetraose is linked to ugpC (relation type not given).
  Chitobiose is linked to the complex of VC184_12570 [dasC] + VC184_12575 [dasB] + VC184_12580 [dasA] + ugpC (relation type not given).
  Manganese is linked to the complex of VC184_13745 [mntA] + VC184_13750 [mntB] + VC184_13740 [mntC] (relation type not given).
  Coelichelin/Fe-enterobactin is linked to the complex of VC184_00585 [fagD]/VC184_04240 [fagD]/VC184_05765 [fagD] + VC184_00580 [fepD]/VC184_05760 [fepD] + VC184_00570 [fepC]/VC184_04255 [fepC]/VC184_05750 [fepC] + VC184_00575 [fepG]/VC184_04250 [fepG]/VC184_05755 [fepG] (relation type not given).
  D-Glucose/D-Mannose is linked to ugpC (relation type not given).
  Adenosine/Inosine/Uridine is linked to the complex of VC184_12365 [bmpA] + VC184_12350 [nupC] + VC184_12360 [nupA] + VC184_12355 [nupB] (relation type not given).
  AI-2/D-Ribose/D-Xylose is linked to the complex of VC184_15770 [rbsA] + VC184_15775 [rbsC]/VC184_15780 [rbsC] + VC184_15765 [rbsB] (relation type not given).
  D-Galactofuranose is linked to the complex of VC184_13345 [ytfQ] + VC184_13350 [ytfR]/VC184_13365 [ytfR] + VC184_13355 [ytfT]/VC184_13360 [ytfT] (relation type not given).
  Biotin is linked to the complex of VC184_12960 [bioN] + VC184_12965 [bioM] + VC184_12970 [bioY] (relation type not given).
  Biotin is linked to the complex of VC184_01100 [ecfT]/VC184_02105 [ecfT] + VC184_12970 [bioY] (relation type not given).

Genes:
  VC184_13165: ABC transporter ATP-binding protein [K01995]
  VC184_13170: ABC transporter ATP-binding protein [K01996]
  VC184_13155: branched-chain amino acid ABC transporter permease [K01997]
  VC184_13160: branched-chain amino acid ABC transporter permease [K01998]
  VC184_13180: ABC transporter substrate-binding protein [K01999]
  VC184_00650: glycine betaine\/L-proline ABC transporter ATP-binding protein [K02000; EC 7.6.2.9]
  VC184_00655: ABC transporter permease subunit [K02001]
  VC184_00660: glycine betaine ABC transporter substrate-binding protein [K02002]
  VC184_04140: ATP-binding cassette domain-containing protein [K02017; EC 7.3.2.5]
  VC184_04135: ABC transporter permease [K02018]
  modA (VC184_04130): molybdate ABC transporter substrate-binding protein [K02020]
  pstB (VC184_10365): phosphate ABC transporter ATP-binding protein PstB [K02036; EC 7.3.2.1]
  pstC (VC184_10355): phosphate ABC transporter permease subunit PstC [K02037]
  pstA (VC184_10360): phosphate ABC transporter permease PstA [K02038]
  pstS (VC184_10350): phosphate ABC transporter substrate-binding protein PstS [K02040]
  phnC (VC184_03880): phosphonate ABC transporter ATP-binding protein [K02041; EC 7.3.2.2]
  phnE (VC184_03885): phosphonate ABC transporter, permease protein PhnE [K02042]
  phnE (VC184_03890): phosphonate ABC transporter, permease protein PhnE [K02042]
  phnD (VC184_03875): phosphate\/phosphite\/phosphonate ABC transporter substrate-binding protein [K02044]
  VC184_00485: ATP-binding cassette domain-containing protein [K02071]
  VC184_07525: ATP-binding cassette domain-containing protein [K02071]
  VC184_10645: methionine ABC transporter ATP-binding protein [K02071]
  VC184_00480: methionine ABC transporter permease [K02072]
  VC184_07520: ABC transporter permease subunit [K02072]
  VC184_10650: ABC transporter permease subunit [K02072]
  VC184_00475: MetQ\/NlpA family ABC transporter substrate-binding protein [K02073]
  VC184_07515: MetQ\/NlpA family ABC transporter substrate-binding protein [K02073]
  VC184_10640: MetQ\/NlpA family ABC transporter substrate-binding protein [K02073]
  VC184_12970: biotin transporter BioY [K03523]
  VC184_08845: ABC transporter substrate-binding protein [K05845]
  VC184_08850: ABC transporter permease subunit [K05846]
  VC184_08855: ABC transporter permease [K05846]
  VC184_08860: ATP-binding cassette domain-containing protein [K05847; EC 7.6.2.9]
  VC184_12365: BMP family ABC transporter substrate-binding protein [K07335]
  VC184_12150: ABC transporter permease [K09690]
  VC184_12145: ABC transporter ATP-binding protein [K09691; EC 7.5.2.14]
  VC184_12460: ABC transporter permease [K09694]
  VC184_12465: ABC transporter permease [K09694]
  VC184_12470: ABC transporter ATP-binding protein [K09695]
  ftsX (VC184_06660): permease-like cell division protein FtsX [K09811]
  ftsE (VC184_06655): cell division ATP-binding protein FtsE [K09812]
  VC184_04930: glutamate ABC transporter substrate-binding protein [K10005]
  VC184_04935: amino acid ABC transporter permease [K10006]
  VC184_04940: amino acid ABC transporter permease [K10007]
  VC184_04925: amino acid ABC transporter ATP-binding protein [K10008; EC 7.4.2.1]
  VC184_08975: ABC transporter permease subunit [K10109]
  ugpC (VC184_03645): sn-glycerol-3-phosphate ABC transporter ATP-binding protein UgpC [K10112; EC 7.5.2.-]
  ugpC (VC184_10225): sn-glycerol-3-phosphate ABC transporter ATP-binding protein UgpC [K10112; EC 7.5.2.-]
  VC184_01215: extracellular solute-binding protein [K10117]
  VC184_01725: extracellular solute-binding protein [K10117]
  VC184_16000: extracellular solute-binding protein [K10117]
  VC184_01210: sugar ABC transporter permease [K10118]
  VC184_01720: sugar ABC transporter permease [K10118]
  VC184_14615: sugar ABC transporter permease [K10118]
  VC184_15995: sugar ABC transporter permease [K10118]
  VC184_01205: carbohydrate ABC transporter permease [K10119]
  VC184_01715: carbohydrate ABC transporter permease [K10119]
  VC184_14610: carbohydrate ABC transporter permease [K10119]
  VC184_15990: carbohydrate ABC transporter permease [K10119]
  VC184_04045: extracellular solute-binding protein [K10232]
  VC184_04050: sugar ABC transporter permease [K10233]
  VC184_04055: carbohydrate ABC transporter permease [K10234]
  VC184_03630: extracellular solute-binding protein [K10236]
  VC184_03635: sugar ABC transporter permease [K10237]
  VC184_03640: carbohydrate ABC transporter permease [K10238]
  VC184_00850: ABC transporter substrate-binding protein [K10240]
  VC184_10915: ABC transporter substrate-binding protein [K10240]
  VC184_00855: sugar ABC transporter permease [K10241]
  VC184_10910: sugar ABC transporter permease [K10241]
  VC184_00860: carbohydrate ABC transporter permease [K10242]
  VC184_10905: carbohydrate ABC transporter permease [K10242]
  VC184_15765: substrate-binding domain-containing protein [K10439]
  VC184_15775: ABC transporter permease [K10440]
  VC184_15780: ABC transporter permease [K10440]
  VC184_15770: sugar ABC transporter ATP-binding protein [K10441; EC 7.5.2.7]
  chvE (VC184_09070): multiple monosaccharide ABC transporter substrate-binding protein [K10546]
  mmsB (VC184_09060): multiple monosaccharide ABC transporter permease [K10547]
  mmsA (VC184_09065): multiple monosaccharide ABC transporter ATP-binding protein [K10548; EC 7.5.2.-]
  VC184_13350: sugar ABC transporter ATP-binding protein [K10820; EC 7.5.2.9]
  VC184_13365: sugar ABC transporter ATP-binding protein [K10820; EC 7.5.2.9]
  VC184_08370: ABC transporter ATP-binding protein [K10823]
  VC184_03825: ABC transporter ATP-binding protein [K11050]
  VC184_03830: ABC transporter permease [K11051]
  VC184_13740: metal ABC transporter substrate-binding protein [K11601]
  VC184_13750: metal ABC transporter permease [K11602]
  VC184_13745: metal ABC transporter ATP-binding protein [K11603; EC 7.2.2.5]
  VC184_08360: ABC transporter substrate-binding protein [K13889]
  VC184_08355: ABC transporter permease [K13890]
  VC184_08350: ABC transporter permease [K13891]
  VC184_08385: ABC transporter substrate-binding protein [K15580]
  VC184_08380: ABC transporter permease [K15581]
  VC184_08375: ABC transporter permease [K15582]
  VC184_05155: extracellular solute-binding protein [K15770]
  VC184_08970: extracellular solute-binding protein [K15770]
  VC184_09830: extracellular solute-binding protein [K15770]
  VC184_05160: sugar ABC transporter permease [K15771]
  VC184_09825: sugar ABC transporter permease [K15771]
  VC184_05165: sugar ABC transporter permease [K15772]
  VC184_08980: sugar ABC transporter permease [K15772]
  VC184_09820: ABC transporter permease subunit [K15772]
  cydC (VC184_04150): thiol reductant ABC exporter subunit CydC [K16012]
  VC184_12960: CbiQ family ECF transporter T component [K16783]
  VC184_12965: ABC transporter ATP-binding protein [K16784; EC 7.6.2.-]
  VC184_01100: energy-coupling factor transporter transmembrane component T [K16785]
  VC184_02105: energy-coupling factor transporter transmembrane component T [K16785]
  VC184_07320: extracellular solute-binding protein [K17318]
  VC184_07310: ABC transporter permease subunit [K17319]
  VC184_07315: carbohydrate ABC transporter permease [K17320]
  VC184_12580: extracellular solute-binding protein [K17329]
  VC184_12575: sugar ABC transporter permease [K17330]
  VC184_12570: carbohydrate ABC transporter permease [K17331]
  VC184_03785: ABC transporter ATP-binding protein [K18887]
  VC184_03790: ABC transporter ATP-binding protein [K18888]
  VC184_00580: iron chelate uptake ABC transporter family permease subunit [K23186]
  VC184_05760: iron ABC transporter permease [K23186]
  VC184_00575: iron ABC transporter permease [K23187]
  VC184_04250: iron chelate uptake ABC transporter family permease subunit [K23187]
  VC184_05755: iron chelate uptake ABC transporter family permease subunit [K23187]
  VC184_00570: ABC transporter ATP-binding protein [K23188; EC 7.2.2.17, 7.2.2.-]
  VC184_04255: ABC transporter ATP-binding protein [K23188; EC 7.2.2.17, 7.2.2.-]
  VC184_05750: ABC transporter ATP-binding protein [K23188; EC 7.2.2.17, 7.2.2.-]
  VC184_13345: ABC transporter substrate-binding protein [K23508]
  VC184_13355: ABC transporter permease [K23509]
  VC184_13360: sugar ABC transporter permease YjfF [K23509]
  VC184_12355: ABC transporter permease [K23535]
  VC184_12350: ABC transporter permease [K23536]
  VC184_12360: ABC transporter ATP-binding protein [K23537]
  VC184_00585: iron-siderophore ABC transporter substrate-binding protein [K25286]
  VC184_04240: iron-siderophore ABC transporter substrate-binding protein [K25286]
  VC184_05765: iron-siderophore ABC transporter substrate-binding protein [K25286]

This pathway is ABC transporters - Microbacterium plantarum.
KEGG pathway mpln02010
Class: Environmental Information Processing > Membrane transport
